# Phenylalanine, tyrosine and tryptophan biosynthesis - Polaribacter cellanae
KEGG pathway pcea00400
Organism: Polaribacter cellanae (Prokaryotes > Bacteria > Bacteroidota > Polaribacter)
Derived from the reference map by orthology, which does not show that the pathway is active here.
Only part of this genome's gene assignments is listed here.
Class: Metabolism > Amino acid metabolism

Tryptophan biosynthesis, chorismate => tryptophan (module M00023, complete in this genome):
1) Chorismate => Anthranilate. Chorismate + Ammonia <=> Anthranilate + Pyruvate + H2O (R00985, EC 4.1.3.27). Catalysed by anthranilate synthase component I: J3359_15405; anthranilate synthase component II: J3359_15410. Alternatively: Chorismate + L-Glutamine <=> Anthranilate + Pyruvate + L-Glutamate (R00986, EC 4.1.3.27). Catalysed by anthranilate synthase component I: J3359_15405; anthranilate synthase component II: J3359_15410.
2) Anthranilate <=> N-(5-Phospho-D-ribosyl)anthranilate. N-(5-Phospho-D-ribosyl)anthranilate + Diphosphate <=> Anthranilate + 5-Phospho-alpha-D-ribose 1-diphosphate (R01073, EC 2.4.2.18). Catalysed by anthranilate phosphoribosyltransferase: trpD (J3359_15415).
3) N-(5-Phospho-D-ribosyl)anthranilate <=> 1-(2-Carboxyphenylamino)-1-deoxy-D-ribulose 5-phosphate (R03509, EC 5.3.1.24). Catalysed by phosphoribosylanthranilate isomerase: J3359_15430.
4) 1-(2-Carboxyphenylamino)-1-deoxy-D-ribulose 5-phosphate <=> Indoleglycerol phosphate. 1-(2-Carboxyphenylamino)-1-deoxy-D-ribulose 5-phosphate <=> Indoleglycerol phosphate + CO2 + H2O (R03508, EC 4.1.1.48). Catalysed by indole-3-glycerol phosphate synthase: trpC (J3359_15425).
5) Indoleglycerol phosphate <=> L-Tryptophan. L-Serine + Indoleglycerol phosphate <=> L-Tryptophan + D-Glyceraldehyde 3-phosphate + H2O (R02722, EC 4.2.1.20). Catalysed by tryptophan synthase alpha chain: J3359_15445; tryptophan synthase beta chain: trpB (J3359_15435).

Shikimate pathway, phosphoenolpyruvate + erythrose-4P => chorismate (module M00022, partly present):
1) Phosphoenolpyruvate + D-Erythrose 4-phosphate => 2-Dehydro-3-deoxy-D-arabino-heptonate 7-phosphate. Reaction R01826.
2) 2-Dehydro-3-deoxy-D-arabino-heptonate 7-phosphate => 3-Dehydroquinate. 2-Dehydro-3-deoxy-D-arabino-heptonate 7-phosphate <=> 3-Dehydroquinate + Orthophosphate (R03083, EC 4.2.3.4). Catalysed by 3-dehydroquinate synthase: aroB (J3359_03540).
3) 3-Dehydroquinate <=> 3-Dehydroshikimate. 3-Dehydroquinate <=> 3-Dehydroshikimate + H2O (R03084, EC 4.2.1.10). Catalysed by 3-dehydroquinate dehydratase II: aroQ (J3359_01835).
4) 3-Dehydroshikimate <=> Shikimate. Reaction R02413.
5) Shikimate => Shikimate 3-phosphate. ATP + Shikimate <=> ADP + Shikimate 3-phosphate (R02412, EC 2.7.1.71). Catalysed by shikimate kinase: J3359_02885.
6) Shikimate 3-phosphate <=> 5-O-(1-Carboxyvinyl)-3-phosphoshikimate. Phosphoenolpyruvate + Shikimate 3-phosphate <=> Orthophosphate + 5-O-(1-Carboxyvinyl)-3-phosphoshikimate (R03460, EC 2.5.1.19). Catalysed by 3-phosphoshikimate 1-carboxyvinyltransferase: J3359_14920.
7) 5-O-(1-Carboxyvinyl)-3-phosphoshikimate => Chorismate. 5-O-(1-Carboxyvinyl)-3-phosphoshikimate <=> Chorismate + Orthophosphate (R01714, EC 4.2.3.5). Catalysed by chorismate synthase: aroC (J3359_16535).

Phenylalanine biosynthesis, chorismate => phenylpyruvate => phenylalanine (module M00024, partly present):
1) Chorismate <=> Prephenate (R01715, EC 5.4.99.5). Catalysed by chorismate mutase: J3359_13760.
2) Prephenate => Phenylpyruvate. Prephenate <=> Phenylpyruvate + H2O + CO2 (R01373, EC 4.2.1.51). Catalysed by prephenate dehydratase: J3359_13745.
3) Phenylpyruvate <=> L-Phenylalanine. L-Phenylalanine + 2-Oxoglutarate <=> Phenylpyruvate + L-Glutamate (R00694, EC 2.6.1.1, 2.6.1.9). Catalysed by aspartate aminotransferase: J3359_01045, J3359_15255; histidinol-phosphate aminotransferase: hisC (J3359_02135).

Tyrosine biosynthesis, chorismate => HPP => tyrosine (module M00025, partly present):
1) Chorismate <=> Prephenate. Reaction R01715 (J3359_13760), as in step 1 of module M00024.
2) Prephenate <=> 3-(4-Hydroxyphenyl)pyruvate. Prephenate + NAD+ <=> 3-(4-Hydroxyphenyl)pyruvate + CO2 + NADH + H+ (R01728, EC 1.3.1.12). Catalysed by prephenate dehydrogenase: J3359_13755.
3) 3-(4-Hydroxyphenyl)pyruvate <=> L-Tyrosine. L-Tyrosine + 2-Oxoglutarate <=> 3-(4-Hydroxyphenyl)pyruvate + L-Glutamate (R00734, EC 2.6.1.1, 2.6.1.9). Catalysed by aspartate aminotransferase: J3359_01045, J3359_15255; histidinol-phosphate aminotransferase: hisC.

Further reactions:
- L-Arogenate => L-Phenylalanine. L-Arogenate <=> L-Phenylalanine + H2O + CO2 (R00691, EC 4.2.1.51). Catalysed by prephenate dehydratase: J3359_13745.
- Indoleglycerol phosphate <=> Indole. Indoleglycerol phosphate <=> Indole + D-Glyceraldehyde 3-phosphate (R02340, EC 4.2.1.20). Catalysed by tryptophan synthase alpha chain: J3359_15445; tryptophan synthase beta chain: trpB.
- Indole => L-Tryptophan. L-Serine + Indole <=> L-Tryptophan + H2O (R00674, EC 4.2.1.20). Catalysed by tryptophan synthase alpha chain: J3359_15445; tryptophan synthase beta chain: trpB.
- L-Phenylalanine => L-Tyrosine. Tetrahydrobiopterin + L-Phenylalanine + Oxygen <=> Dihydrobiopterin + L-Tyrosine + H2O (R01795, EC 1.14.16.1). Catalysed by phenylalanine-4-hydroxylase: J3359_07420.

Modules complete in this genome:
- Tryptophan biosynthesis, chorismate => tryptophan (M00023)
